Organism: Luteimicrobium xylanilyticum HY-24, genome GCF_009429125.1 (Actinomycetota); 3 of 3 orthologous groups of one pathway present.

- ThrB, Homoserine kinase (COG0083; EC 2.7.1.39): KDY119_RS12490 (WP_036946558.1, 317 aa)
  L-homoserine + ATP = O-phospho-L-homoserine + ADP + H(+)
- SrkA, Homoserine kinase (COG2334; EC 2.7.1.39): KDY119_RS16990 (WP_227994411.1, 280 aa)
  L-homoserine + ATP = O-phospho-L-homoserine + ADP + H(+)
- ThrC, Threonine synthase (COG0498; EC 4.2.3.1): KDY119_RS12495 (WP_036946560.1, 366 aa)
  O-phospho-L-homoserine + H2O = L-threonine + phosphate

Pathway or system: Threonine biosynthesis.
